Isopentenyl diphosphate biosynthesis via DXP pathway in Nonomuraea turkmeniaca

Class: Isoprenoid biosynthesis. Proteins placed by automatic annotation (unreviewed entries).

Sub-pathway: isopentenyl diphosphate from 1-deoxy-D-xylulose 5-phosphate
Step 1 of 6: 1-deoxy-D-xylulose-5-phosphate reductoisomerase (EC 1.1.1.267). Genes: dxr (ETD86_39980, A0A5S4F2K2)
  2-C-methyl-D-erythritol 4-phosphate + NADP(+) = 1-deoxy-D-xylulose 5-phosphate + NADPH + H(+) [RHEA:13717]
Step 2 of 6: 2-C-methyl-D-erythritol 4-phosphate cytidylyltransferase (EC 2.7.7.60). Genes: ispD (ETD86_26280, A0A5S4FD11)
  2-C-methyl-D-erythritol 4-phosphate + CTP + H(+) = 4-CDP-2-C-methyl-D-erythritol + diphosphate [RHEA:13429]
Step 4 of 6: 2-C-methyl-D-erythritol 2,4-cyclodiphosphate synthase (EC 4.6.1.12). Genes: ispF (ETD86_09140, A0A5S4FRA1)
  4-CDP-2-C-methyl-D-erythritol 2-phosphate = 2-C-methyl-D-erythritol 2,4-cyclic diphosphate + CMP [RHEA:23864]
Step 5 of 6: (E)-4-hydroxy-3-methylbut-2-enyl-diphosphate synthase (flavodoxin) (EC 1.17.7.3). Genes: ispG (ETD86_39985, A0A5S4F2U2)
  (2E)-4-hydroxy-3-methylbut-2-enyl diphosphate + oxidized [flavodoxin] + H2O + 2 H(+) = 2-C-methyl-D-erythritol 2,4-cyclic diphosphate + reduced [flavodoxin] [RHEA:43604]
Step 6 of 6: 4-hydroxy-3-methylbut-2-enyl diphosphate reductase (EC 1.17.7.4). Genes: ispH (ETD86_22620, A0A5S4FFW7), ispH (ETD86_06215, A0A5S4FUY3)
  dimethylallyl diphosphate + 2 oxidized [2Fe-2S]-[ferredoxin] + H2O = (2E)-4-hydroxy-3-methylbut-2-enyl diphosphate + 2 reduced [2Fe-2S]-[ferredoxin] + 2 H(+) [RHEA:24825]
  isopentenyl diphosphate + 2 oxidized [2Fe-2S]-[ferredoxin] + H2O = (2E)-4-hydroxy-3-methylbut-2-enyl diphosphate + 2 reduced [2Fe-2S]-[ferredoxin] + 2 H(+) [RHEA:24488]
